Tricarboxylic acid cycle in Paracoccus chinensis

Class: Carbohydrate metabolism. Proteins placed by automatic annotation (unreviewed entries).

Sub-pathway: isocitrate from oxaloacetate
Step 1 of 2: citrate synthase (unknown stereospecificity) (EC 2.3.3.16); citrate (Si)-synthase (EC 2.3.3.1). Genes: SAMN04487971_10648 (A0A1G9H7Z4)
  oxaloacetate + acetyl-CoA + H2O = citrate + CoA + H(+) [RHEA:16845]
Step 2 of 2: aconitate hydratase (EC 4.2.1.3); 2-methylisocitrate dehydratase (EC 4.2.1.99). Genes: SAMN04487971_106117 (A0A1G9HBY7)
  citrate = D-threo-isocitrate [RHEA:10336]
  (2S,3R)-3-hydroxybutane-1,2,3-tricarboxylate = 2-methyl-cis-aconitate + H2O [RHEA:17941]

Sub-pathway: succinate from succinyl-CoA (ligase route)
Step 1 of 1: succinate--CoA ligase (ADP-forming) (EC 6.2.1.5); succinate--CoA ligase (GDP-forming) (EC 6.2.1.4). Genes: sucD (SAMN04487971_10560, A0A1G9GFK1)
  succinate + ATP + CoA = succinyl-CoA + ADP + phosphate [RHEA:17661]
  GTP + succinate + CoA = succinyl-CoA + GDP + phosphate [RHEA:22120]
Step 1 of 1: succinate--CoA ligase (ADP-forming) (EC 6.2.1.5); succinate--CoA ligase (GDP-forming) (EC 6.2.1.4); malate--CoA ligase (EC 6.2.1.9). Genes: sucC (SAMN04487971_10559, A0A1G9GFG4)
  succinate + ATP + CoA = succinyl-CoA + ADP + phosphate [RHEA:17661]
  GTP + succinate + CoA = succinyl-CoA + GDP + phosphate [RHEA:22120]
  (S)-malate + ATP + CoA = (S)-malyl-CoA + ADP + phosphate [RHEA:26193]

Sub-pathway: fumarate from succinate (eukaryal route)
Step 1 of 1: succinate dehydrogenase (EC 1.3.5.1). Genes: SAMN04487971_10543 (A0A1G9GDS7), SAMN04487971_10548 (A0A1G9GEJ7)
  a quinone + succinate = fumarate + a quinol [RHEA:40523]

Sub-pathway: (S)-malate from fumarate
Step 1 of 1: fumarate hydratase (EC 4.2.1.2). Genes: fumC (SAMN04487971_105218, A0A1G9GUQ7)
  (S)-malate = fumarate + H2O [RHEA:12460]

Not placed at a step:
Other members. Genes: SAMN04487971_11534 (A0A1G9LKT7)
